Organism: Georgenia soli. Proteins placed by automatic annotation (unreviewed entries).

Sub-pathway: isopentenyl diphosphate from 1-deoxy-D-xylulose 5-phosphate
Step 1 of 6: 1-deoxy-D-xylulose-5-phosphate reductoisomerase (EC 1.1.1.267). Genes: dxr (ATJ97_0962, A0A2A9EHT8)
  2-C-methyl-D-erythritol 4-phosphate + NADP(+) = 1-deoxy-D-xylulose 5-phosphate + NADPH + H(+) [RHEA:13717]
Step 2 of 6: 2-C-methyl-D-erythritol 4-phosphate cytidylyltransferase (EC 2.7.7.60). Genes: ispD (ATJ97_1698, A0A2A9EKY8)
  2-C-methyl-D-erythritol 4-phosphate + CTP + H(+) = 4-CDP-2-C-methyl-D-erythritol + diphosphate [RHEA:13429]
Step 3 of 6: 4-(cytidine 5'-diphospho)-2-C-methyl-D-erythritol kinase (EC 2.7.1.148). Genes: ispE (ATJ97_1355, A0A2A9EJS7)
  4-CDP-2-C-methyl-D-erythritol + ATP = 4-CDP-2-C-methyl-D-erythritol 2-phosphate + ADP + H(+) [RHEA:18437]
Step 4 of 6: 2-C-methyl-D-erythritol 2,4-cyclodiphosphate synthase (EC 4.6.1.12). Genes: ispF (ATJ97_1697, A0A2A9ELT8)
  4-CDP-2-C-methyl-D-erythritol 2-phosphate = 2-C-methyl-D-erythritol 2,4-cyclic diphosphate + CMP [RHEA:23864]
Step 5 of 6: (E)-4-hydroxy-3-methylbut-2-enyl-diphosphate synthase (flavodoxin) (EC 1.17.7.3). Genes: ispG (ATJ97_0960, A0A2A9EJP9)
  (2E)-4-hydroxy-3-methylbut-2-enyl diphosphate + oxidized [flavodoxin] + H2O + 2 H(+) = 2-C-methyl-D-erythritol 2,4-cyclic diphosphate + reduced [flavodoxin] [RHEA:43604]
Step 6 of 6: 4-hydroxy-3-methylbut-2-enyl diphosphate reductase (EC 1.17.7.4). Genes: ispH (ATJ97_1262, A0A2A9EKJ6)
  dimethylallyl diphosphate + 2 oxidized [2Fe-2S]-[ferredoxin] + H2O = (2E)-4-hydroxy-3-methylbut-2-enyl diphosphate + 2 reduced [2Fe-2S]-[ferredoxin] + 2 H(+) [RHEA:24825]
  isopentenyl diphosphate + 2 oxidized [2Fe-2S]-[ferredoxin] + H2O = (2E)-4-hydroxy-3-methylbut-2-enyl diphosphate + 2 reduced [2Fe-2S]-[ferredoxin] + 2 H(+) [RHEA:24488]

Pathway: isopentenyl diphosphate biosynthesis via DXP pathway (isoprenoid biosynthesis) in Georgenia soli.
